One subsystem of AGORA2 Coprococcus eutactus ERR1204040, a genome-scale metabolic model of Coprococcus eutactus ERR1204040, version 2.01: 7 reactions and 14 genes.

- D-Fructose 1-phosphate <-> Dihydroxyacetone phosphate + D-Glyceraldehyde in the cytosol. D-Fructose 1-Phosphate D-Glyceraldehyde-3-Phosphate-Lyase (EC 4.1.2.13), encoded by ERR1204040.contigs.RAST.CDS.1952.
- ATP + D-Mannose -> ADP + proton + D-Mannose 6-phosphate in the cytosol. Hexokinase (D-Mannose:ATP) (EC 2.7.1.1, 2.7.1.7), no gene assigned.
- D-Mannose 6-phosphate <-> D-Fructose 6-phosphate in the cytosol. Mannose-6-Phosphate Isomerase (EC 5.3.1.8), encoded by ERR1204040.contigs.RAST.CDS.819 or ERR1204040.contigs.RAST.CDS.1235 or ERR1204040.contigs.RAST.CDS.1590.
- D-Mannose 1-phosphate <-> D-Mannose 6-phosphate in the cytosol. Phosphomannomutase (EC 5.4.2.8), encoded by ERR1204040.contigs.RAST.CDS.806.
- ATP + D-Fructose -> ADP + D-Fructose 6-phosphate + proton in the cytosol. Hexokinase (D-Fructose:ATP) (EC 2.7.1.1, 2.7.1.4), encoded by ERR1204040.contigs.RAST.CDS.296 or ERR1204040.contigs.RAST.CDS.1333 or ERR1204040.contigs.RAST.CDS.415.
- GDP + proton + D-Mannose 1-phosphate -> GDP-alpha-D-mannose(2-) + hydrogenphosphate in the cytosol. Mannose-1-Phosphate Guanylyltransferase (GDP) (EC 2.7.7.22), encoded by ERR1204040.contigs.RAST.CDS.1578.
- Water + mannotriose (beta-1,4) <-> D-Galactose + Melibiose in the cytosol. Alpha-galactosidase (EC 3.2.1.22), encoded by ERR1204040.contigs.RAST.CDS.220 or ERR1204040.contigs.RAST.CDS.1565 or ERR1204040.contigs.RAST.CDS.1877 or ERR1204040.contigs.RAST.CDS.1426 or ERR1204040.contigs.RAST.CDS.809.

Genes: ERR1204040.contigs.RAST.CDS.1952, ERR1204040.contigs.RAST.CDS.296, ERR1204040.contigs.RAST.CDS.1333, ERR1204040.contigs.RAST.CDS.415, ERR1204040.contigs.RAST.CDS.1578, ERR1204040.contigs.RAST.CDS.819, ERR1204040.contigs.RAST.CDS.1235, ERR1204040.contigs.RAST.CDS.1590, ERR1204040.contigs.RAST.CDS.220, ERR1204040.contigs.RAST.CDS.1565, ERR1204040.contigs.RAST.CDS.1877, ERR1204040.contigs.RAST.CDS.1426, ERR1204040.contigs.RAST.CDS.809, ERR1204040.contigs.RAST.CDS.806

Subsystem: Fructose and mannose metabolism